XMP biosynthesis via de novo pathway in Botrytis porri

Class: Purine metabolism. Proteins placed by automatic annotation (unreviewed entries).

Sub-pathway: XMP from IMP
Step 1 of 1: IMP dehydrogenase (EC 1.1.1.205). Genes: BPOR_0615g00050 (A0A4Z1KC13)
  IMP + NAD(+) + H2O = XMP + NADH + H(+) [RHEA:11708]
